Membrane bioenergetics in Pseudonocardia autotrophica DSM 535
Subsystem of EMBL GEMs Pseudonocardia autotrophica DSM 535, a genome-scale metabolic model of Pseudonocardia autotrophica DSM 535. It holds 3 reactions and 2 genes.
The model file names no subsystems; reactions are grouped by the subsystem or pathway that their identifiers have in BiGG, VMH, KEGG or MetaCyc, so a group may be only a fragment of its pathway.

1. FMN reductase  NADPH dependent (FMNRy)
   FMN + H+ + NADPH → NADP+ + Flavin mononucleotide reduced  (cytosol)

2. NADH dehydrogenase  Menaquinone 7  no proton (NADH4)
   H+ + NADH + Menaquinone 7 → NAD+ + Menaquinol 7  (cytosol)
   Genes: WP_085913336.1 or WP_085916069.1

3. Nitrate reductase (NTR3B)
   2 H+ [cytosol] + Nitrate [cytosol] + Menaquinol 7 [cytosol] → H2O [cytosol] + Nitrite [cytosol] + 2 H+ [extracellular space] + Menaquinone 7 [cytosol]